A KEGG organism pathway
Organism: Daucus carota (carrot) (Eukaryotes > Plants > Eudicots > Parsley family)
Projected from a reference pathway through KEGG orthologs, so not all of it need apply to this organism.

Interactions and regulation (reference wiring, genes placed by orthology)
- Key: -> activation, -| inhibition, => induced expression, =| repressed expression, --- binding, -+- dissociation, ..> indirect effect, -/- lost interaction, ... state change.
- 108213038 [CHMP5] --- 108208958 [VPS4]/108214489 [VPS4]
- 108208958 [VPS4]/108214489 [VPS4] --- 108224013 [VTA1]/108227581 [VTA1]
- 108215335 [CHMP7] --- 108206055 [CHMP4A_B] group (108206055 [CHMP4A_B], 108213060 [CHMP4A_B], 108213584 [CHMP4A_B], 108224528 [CHMP4A_B])
- 108206055 [CHMP4A_B] group --- 108195908 [PDCD6IP]
- 108220047 [CHMP1] --- the complex of 108208958 [VPS4]/108214489 [VPS4] + 108224013 [VTA1]/108227581 [VTA1]; 108193352 [CHMP2A] group (108193352 [CHMP2A], 108211062 [CHMP2A], 108213709 [CHMP2A], 108220650 [CHMP2B])

Genes
- 108192238: phosphatidylinositol 4-phosphate 5-kinase 1 [K00889; EC 2.7.1.68]
- 108203134: phosphatidylinositol 4-phosphate 5-kinase 7 [K00889; EC 2.7.1.68]
- 108203660: phosphatidylinositol 4-phosphate 5-kinase 6 isoform X1 [K00889; EC 2.7.1.68]
- 108204476: phosphatidylinositol 4-phosphate 5-kinase 7 isoform X1 [K00889; EC 2.7.1.68]
- 108218789: phosphatidylinositol 4-phosphate 5-kinase 6 [K00889; EC 2.7.1.68]
- 108218835: phosphatidylinositol 4-phosphate 5-kinase 1 [K00889; EC 2.7.1.68]
- 108218836: phosphatidylinositol 4-phosphate 5-kinase 9 [K00889; EC 2.7.1.68]
- 108218961: phosphatidylinositol 4-phosphate 5-kinase 7 [K00889; EC 2.7.1.68]
- 108220726: phosphatidylinositol 4-phosphate 5-kinase 4 [K00889; EC 2.7.1.68]
- 108224589: phosphatidylinositol 4-phosphate 5-kinase 6 [K00889; EC 2.7.1.68]
- 108226821: phosphatidylinositol 4-phosphate 5-kinase 4 [K00889; EC 2.7.1.68]
- 108195103: phospholipase
- alpha: 1 [K01115; EC 3.1.4.4]
- 108195258: phospholipase
- delta: phospholipase D1/2 [K01115; EC 3.1.4.4]
- 108195831: phospholipase
- 108196169: phospholipase
- gamma: 1 [K01115; EC 3.1.4.4]
- 108202625: phospholipase
- zeta: 1 isoform X2 [K01115; EC 3.1.4.4]
- 108204457: phospholipase
- 108204718: phospholipase
- beta: 1 [K01115; EC 3.1.4.4]
- 108206578: phospholipase
- 108206757: phospholipase
- 108214541: phospholipase
- 108216258: phospholipase
- 108216996: phospholipase
- 108218812: phospholipase
- 108219595: phospholipase
- 108222858: phospholipase
- 108227564: phospholipase
- 108192271: dynamin-2A [K01528; EC 3.6.5.5]
- 108203700: dynamin-2A [K01528; EC 3.6.5.5]
- 108227129: dynamin-2A [K01528; EC 3.6.5.5]
- 108199266: clathrin heavy chain 1 [K04646]
- 108214021: clathrin heavy chain 1 isoform X1 [K04646]
- 108218506: AP-2 complex subunit alpha-2 [K11824]
- 108223173: AP-2 complex subunit alpha-2 [K11824]
- 108206129: AP-2 complex subunit mu isoform X1 [K11826]
- 108210001: AP-2 complex subunit mu [K11826]
- 108211358: AP-2 complex subunit sigma [K11827]
- 108194469: clathrin interactor EPSIN 3 isoform X1 [K12471]
- 108198809: uncharacterized protein LOC108198809 [K12471]
- 108199097: epsin-3 [K12471]
- 108204785: clathrin interactor EPSIN 1 [K12471]
- 108209075: clathrin interactor EPSIN 2 isoform X1 [K12471]
- 108216206: ENTH domain-containing protein C794.11c isoform X1 [K12471]
- 108201970: protein EARLY-RESPONSIVE TO DEHYDRATION 7, chloroplastic isoform X1 [K19366]
- 108214360: protein EARLY-RESPONSIVE TO DEHYDRATION 7, chloroplastic-like isoform X1 [K19366]
- 108214826: protein EARLY-RESPONSIVE TO DEHYDRATION 7, chloroplastic [K19366]
- 108225643: senescence/dehydration-associated protein At3g51250-like [K19366]
- 108204657: actin-related protein 2 [K17260]
- 108200692: actin-related protein 3 [K18584]
- 108210198: actin-related protein 3 [K18584]
- 108219265: actin-related protein 2/3 complex subunit 1A [K05757]
- 108195483: actin-related protein 2/3 complex subunit 2B [K05758]
- 108198183: actin-related protein 2/3 complex subunit 2A [K05758]
- 108209937: actin-related protein 2/3 complex subunit 2A [K05758]
- 108214202: actin-related protein 2/3 complex subunit 3 isoform X1 [K05756]
- 108197372: actin-related protein 2/3 complex subunit 4 [K05755]
- 108218920: actin-related protein 2/3 complex subunit 5A [K05754]
- 108194298: heat shock cognate 70 kDa protein 2 [K03283]
- 108195202: heat shock cognate 70 kDa protein [K03283]
- 108196141: stromal 70 kDa heat shock-related protein, chloroplastic [K03283]
- 108196569: heat shock cognate 70 kDa protein [K03283]
- 108197161: heat shock 70 kDa protein 18 isoform X1 [K03283]
- 108197763: heat shock cognate 70 kDa protein isoform X1 [K03283]
- 108198470: uncharacterized protein LOC108198470 [K03283]
- 108198483: heat shock cognate 70 kDa protein [K03283]
- 108198786: heat shock cognate 70 kDa protein [K03283]
- 108199595: heat shock cognate 70 kDa protein [K03283]
- 108200059: heat shock cognate 70 kDa protein [K03283]
- 108200866: heat shock cognate 70 kDa protein [K03283]
- 108200880: heat shock cognate 70 kDa protein [K03283]
- 108202013: heat shock cognate 70 kDa protein [K03283]
- 108204337: stromal 70 kDa heat shock-related protein, chloroplastic [K03283]
- 108205782: heat shock 70 kDa protein 18 [K03283]
- 108206650: heat shock cognate 70 kDa protein 2 [K03283]
- 108208857: heat shock cognate 70 kDa protein 2 [K03283]
- 108208858: heat shock cognate 70 kDa protein 2 [K03283]
- 108209241: heat shock cognate 70 kDa protein [K03283]
- 108209334: stromal 70 kDa heat shock-related protein, chloroplastic [K03283]
- 108214401: heat shock cognate 70 kDa protein 2 [K03283]
- 108216075: heat shock 70 kDa protein 18 [K03283]
- 108216229: heat shock 70 kDa protein 18 [K03283]
- 108216455: LOW QUALITY PROTEIN: heat shock cognate 70 kDa protein [K03283]
- 108217428: heat shock 70 kDa protein [K03283]
- 108217429: heat shock cognate 70 kDa protein 2 [K03283]
- 108217465: heat shock cognate 70 kDa protein [K03283]
- 108218466: heat shock cognate 70 kDa protein 2 [K03283]
- 108218630: heat shock cognate 70 kDa protein 2 [K03283]
- 108222404: heat shock cognate 70 kDa protein [K03283]
- 108222768: heat shock 70 kDa protein [K03283]
- 108223701: heat shock cognate 70 kDa protein 2 [K03283]
- 108227451: heat shock cognate 70 kDa protein 2 [K03283]
- 108204256: F-actin-capping protein subunit alpha [K10364]
- 108227909: F-actin-capping protein subunit alpha-like [K10364]
- 108225063: probable F-actin-capping protein subunit beta [K10365]
- 108193417: vacuolar protein sorting-associated protein 29 [K18467]
- 108224382: vacuolar protein sorting-associated protein 26A [K18466]
- 108214273: vacuolar protein sorting-associated protein 35B [K18468]
- 108214923: vacuolar protein sorting-associated protein 35B isoform X1 [K18468]
- 108200235: AMSH-like ubiquitin thioesterase 3 [K11866; EC 3.4.19.12]
- 108200661: AMSH-like ubiquitin thioesterase 2 [K11866; EC 3.4.19.12]
- 108227919: AMSH-like ubiquitin thioesterase 1 isoform X1 [K11866; EC 3.4.19.12]
- 108199918: ras-related protein Rab7 [K07897; EC 3.6.5.2]
- 108204278: ras-related protein Rab7 [K07897; EC 3.6.5.2]
- 108215517: ras-related protein Rab7 [K07897; EC 3.6.5.2]
- 108227334: ras-related protein Rab7 [K07897; EC 3.6.5.2]
- 108204562: protein ELC-like [K12183]
- 108222597: protein ELC [K12183]
- 108206490: vacuolar protein sorting-associated protein 28 homolog 2 [K12184]
- 108209643: vacuolar protein sorting-associated protein 28 homolog 1 isoform X1 [K12184]
- 108192914: vacuolar protein-sorting-associated protein 37 homolog 1 [K12185]
- 108219937: vacuolar protein-sorting-associated protein 37 homolog 1 [K12185]
- 108195840: vacuolar protein sorting-associated protein 22 homolog 1 [K12188]
- 108192933: vacuolar protein sorting-associated protein 36 isoform X2 [K12190]
- 108193688: vacuolar protein sorting-associated protein 25 [K12189]
- 108192907: vacuolar protein sorting-associated protein 20 homolog 2 [K12195]
- 108203552: vacuolar protein sorting-associated protein 20 homolog 2 isoform X1 [K12195]
- 108206055: vacuolar protein sorting-associated protein 32 homolog 2 [K12194]
- 108213060: vacuolar protein sorting-associated protein 32 homolog 2 [K12194]
- 108213584: vacuolar protein sorting-associated protein 32 homolog 2 [K12194]
- 108224528: vacuolar protein sorting-associated protein 32 homolog 2 [K12194]
- 108215822: vacuolar protein sorting-associated protein 24 homolog 1 [K12193]
- 108220708: LOW QUALITY PROTEIN: vacuolar protein sorting-associated protein 24 homolog 1 [K12193]
- 108193352: vacuolar protein sorting-associated protein 2 homolog 1 [K12191]
- 108211062: vacuolar protein sorting-associated protein 2 homolog 1 [K12191]
- 108213709: vacuolar protein sorting-associated protein 2 homolog 2 [K12191]
- 108220650: vacuolar protein sorting-associated protein 2 homolog 3 [K12192]
- 108215335: uncharacterized protein LOC108215335 isoform X1 [K15053]
- 108208958: protein SUPPRESSOR OF K(+) TRANSPORT GROWTH DEFECT 1 [K12196]
- 108214489: protein SUPPRESSOR OF K(+) TRANSPORT GROWTH DEFECT 1 [K12196]
- 108224013: protein HOMOLOG OF MAMMALIAN LYST-INTERACTING PROTEIN 5 [K12199]
- 108227581: LOW QUALITY PROTEIN: protein HOMOLOG OF MAMMALIAN LYST-INTERACTING PROTEIN 5-like [K12199]
- 108220047: ESCRT-related protein CHMP1B [K12197]
- 108213038: vacuolar protein sorting-associated protein 60.1 [K12198]
- 108195908: vacuolar-sorting protein BRO1 [K12200]
- 108210143: uncharacterized protein LOC108210143 [K19367]
- 108219022: sorting nexin 1 isoform X1 [K17917]
- 108209193: ras-related protein RABF2a isoform X1 [K07887]
- 108215651: ras-related protein RHN1 isoform X2 [K07887]
- 108216851: ras-related protein RABF2a isoform X2 [K07887]
- 108223365: ras-related protein RABF1 [K07887]
- 108209581: EH domain-containing protein 1 isoform X1 [K12483]
- 108223259: EH domain-containing protein 1 [K12483]
- 108228139: vacuolar protein sorting-associated protein 45 homolog [K12479]
- 108210105: ras-related protein RABE1c [K07901]
- 108210764: ras-related protein RABE1a [K07901]
- 108216696: ras-related protein RABE1c [K07901]
- 108224324: ras-related protein RABE1a [K07901]
- 108227437: ras-related protein RABE1a [K07901]
- 108194761: ras-related protein RABA1f [K07904]
- 108199665: ras-related protein RABA1f [K07904]
- 108204879: ras-related protein RABA2a [K07904]
- 108209203: ras-related protein Rab2BV [K07904]
- 108210700: ras-related protein Rab2BV [K07904]
- 108211414: ras-related protein RABA1f [K07904]
- 108214509: ras-related protein Rab11D [K07904]
- 108218383: ras-related protein Rab11D [K07904]
- 108219500: ras-related protein RABA1f [K07904]
- 108219860: ras-related protein Rab2BV [K07904]
- 108220468: ras-related protein RABA1f-like [K07904]
- 108224872: ras-related protein Rab11D [K07904]
- 108227885: ras-related protein RABA1f [K07904]
- 108196247: ADP-ribosylation factor GTPase-activating protein AGD12 [K12486]
- 108197144: ADP-ribosylation factor GTPase-activating protein AGD12 isoform X1 [K12486]
- 108197986: ADP-ribosylation factor GTPase-activating protein AGD5-like isoform X1 [K12486]
- 108198932: probable ADP-ribosylation factor GTPase-activating protein AGD11 [K12486]
- 108209768: ADP-ribosylation factor GTPase-activating protein AGD12-like [K12486]
- 108214816: ADP-ribosylation factor GTPase-activating protein AGD5 [K12486]
- 108215667: probable ADP-ribosylation factor GTPase-activating protein AGD15 [K12486]
- 108222979: probable ADP-ribosylation factor GTPase-activating protein AGD11 [K12486]
- 108225984: probable ADP-ribosylation factor GTPase-activating protein AGD11 [K12486]
- 108227032: probable ADP-ribosylation factor GTPase-activating protein AGD15 [K12486]
- 108195885: ADP-ribosylation factor GTPase-activating protein AGD4 [K12489]
- 108196176: ADP-ribosylation factor GTPase-activating protein AGD3 isoform X1 [K12489]
- 108227563: ADP-ribosylation factor GTPase-activating protein AGD3 [K12489]
- 108213831: probable ADP-ribosylation factor GTPase-activating protein AGD6 [K12492]
- 108223248: probable ADP-ribosylation factor GTPase-activating protein AGD6 [K12492]
- 108192405: probable ADP-ribosylation factor GTPase-activating protein AGD8 [K12493]
- 108193245: probable ADP-ribosylation factor GTPase-activating protein AGD9 [K12493]
- 108209962: probable ADP-ribosylation factor GTPase-activating protein AGD8 isoform X1 [K12493]
- 108208795: brefeldin A-inhibited guanine nucleotide-exchange protein 2 [K18442]
- 108209033: brefeldin A-inhibited guanine nucleotide-exchange protein 1 [K18442]
- 108199672: ARF guanine-nucleotide exchange factor GNL2 [K18443]
- 108212563: ARF guanine-nucleotide exchange factor GNOM [K18443]
- 108214229: ARF guanine-nucleotide exchange factor GNOM [K18443]
- 108218573: ARF guanine-nucleotide exchange factor GNOM [K18443]
- 108218683: ARF guanine-nucleotide exchange factor GNOM isoform X1 [K18443]
- 108200337: ADP-ribosylation factor isoform X2 [K07937]
- 108202812: ADP-ribosylation factor [K07937]
- 108202813: ADP-ribosylation factor 2 [K07937]
- 108204605: ADP-ribosylation factor isoform X1 [K07937]
- 108205098: ADP-ribosylation factor [K07937]
- 108205793: ADP-ribosylation factor [K07937]
- 108208971: ADP-ribosylation factor 1 [K07937]
- 108210564: uncharacterized protein LOC108210564 [K07937]
- 108215279: ADP-ribosylation factor [K07937]
- 108223243: ADP-ribosylation factor isoform X1 [K07937]
- 108225484: uncharacterized protein LOC108225484 isoform X1 [K07937]

Name of this pathway: Endocytosis - Daucus carota (carrot)
KEGG pathway dcr04144
Class: Cellular Processes > Transport and catabolism

Endocytosis is a mechanism for cells to remove ligands, nutrients, and plasma membrane (PM) proteins, and lipids from the cell surface, bringing them into the cell interior. Transmembrane proteins entering through clathrin-dependent endocytosis (CDE) have sequences in their cytoplasmic domains that bind to the APs (adaptor-related protein complexes) and enable their rapid removal from the PM. In addition to APs and clathrin, there are numerous accessory proteins including dynamin. Depending on the various proteins that enter the endosome membrane, these cargoes are sorted to distinct destinations. Some cargoes, such as nutrient receptors, are recycled back to the PM. Ubiquitylated membrane proteins, such as activated growth-factor receptors, are sorted into intraluminal vesicles and eventually end up in the lysosome lumen via multivesicular endosomes (MVEs). There are distinct mechanisms of clathrin-independent endocytosis (CIE) depending upon the cargo and the cell type.
